Thiamine diphosphate biosynthesis in Fluviicola chungangensis

Class: Cofactor biosynthesis. Proteins placed by automatic annotation (unreviewed entries).

Sub-pathway: thiamine phosphate from 4-amino-2-methyl-5-diphosphomethylpyrimidine and 4-methyl-5-(2-phosphoethyl)-thiazole
Step 1 of 1: thiamine phosphate synthase (EC 2.5.1.3). Genes: thiE (FO442_11575, A0A556MR51)
  2-(2-carboxy-4-methylthiazol-5-yl)ethyl phosphate + 4-amino-2-methyl-5-(diphosphooxymethyl)pyrimidine + 2 H(+) = thiamine phosphate + CO2 + diphosphate [RHEA:47848]
  2-[(2R,5Z)-2-carboxy-4-methylthiazol-5(2H)-ylidene]ethyl phosphate + 4-amino-2-methyl-5-(diphosphooxymethyl)pyrimidine + 2 H(+) = thiamine phosphate + CO2 + diphosphate [RHEA:47844]
  4-methyl-5-(2-phosphooxyethyl)-thiazole + 4-amino-2-methyl-5-(diphosphooxymethyl)pyrimidine + H(+) = thiamine phosphate + diphosphate [RHEA:22328]

Sub-pathway: thiamine diphosphate from thiamine phosphate
Step 1 of 1: thiamine-phosphate kinase (EC 2.7.4.16). Genes: thiL (FO442_14455, A0A556MPF8)
  thiamine phosphate + ATP = thiamine diphosphate + ADP [RHEA:15913]

Not placed at a step:
Member: phosphomethylpyrimidine synthase (EC 4.1.99.17). Genes: thiC (FO442_11590, A0A556MR57)
  5-amino-1-(5-phospho-beta-D-ribosyl)imidazole + S-adenosyl-L-methionine = 4-amino-2-methyl-5-(phosphooxymethyl)pyrimidine + CO + 5'-deoxyadenosine + formate + L-methionine + 3 H(+) [RHEA:24840]
Member: thiazole synthase (EC 2.8.1.10). Genes: thiG (FO442_11570, A0A556MRH4)
  [ThiS sulfur-carrier protein]-C-terminal-Gly-aminoethanethioate + 2-iminoacetate + 1-deoxy-D-xylulose 5-phosphate = [ThiS sulfur-carrier protein]-C-terminal Gly-Gly + 2-[(2R,5Z)-2-carboxy-4-methylthiazol-5(2H)-ylidene]ethyl phosphate + 2 H2O + H(+) [RHEA:26297]
